One subsystem of KBase model GCF_000025505.1, a genome-scale metabolic model of Ferroglobus placidus DSM 10642: 30 reactions and 15 genes.
The model file names no subsystems; reactions are grouped by the subsystem or pathway that their identifiers have in BiGG, VMH, KEGG or MetaCyc, so a group may be only a fragment of its pathway.

reaction | equation | compartment | EC | gene rule | PMID
5-aminolevulinate hydro-lyase (adding 5-aminolevulinate and cyclizing; porphobilinogen-forming) | 2 5-Aminolevulinate => 2 H2O + H+ + Porphobilinogen | cytosol | 4.2.1.24 | hemB | -
porphobilinogen:(4-[2-carboxyethyl]-3-[carboxymethyl]pyrrol-2-yl)methyltransferase (hydrolysing) | H2O + 4 Porphobilinogen => 4 NH3 + Hydroxymethylbilane | cytosol | 2.5.1.61, 4.3.1.8 | hemC | -
Hydroxymethylbilane hydro-lyase(cyclizing) | Hydroxymethylbilane => H2O + UroporphyrinogenIII | cytosol | 4.2.1.75 | - | -
Uroporphyrinogen-III carboxy-lyase | 4 H+ + UroporphyrinogenIII => 4 CO2 + CoproporphyrinogenIII | cytosol | 4.1.1.37 | - | -
Coproporphyrinogen:oxygen oxidoreductase(decarboxylating) | O2 + 2 H+ + CoproporphyrinogenIII => 2 H2O + 2 CO2 + ProtoporphyrinogenIX | cytosol | 1.3.3.3 | - | -
Protoporphyrinogen-IX:oxygen oxidoreductase | 3 O2 + 2 ProtoporphyrinogenIX => 6 H2O + 2 Protoporphyrin | cytosol | 1.3.3.4 | - | -
protoheme ferro-lyase (protoporphyrin-forming) | Protoporphyrin + Fe2+ => Heme + 2 H+ | cytosol | 4.99.1.1 | - | -
protoheme IX farnesyltransferase | H2O + Heme + Farnesyldiphosphate <=> PPi + H+ + hemeO | cytosol | 2.5.1.- | FERP_RS06660 | -
L-threonine-O-3-phosphate carboxy-lyase | H+ + L-Threonine phosphate => CO2 + (R)-1-Aminopropan-2-yl phosphate | cytosol | 4.1.1.81 | FERP_RS12650 | -
adenosylcobyric acid:(R)-1-aminopropan-2-yl phosphate ligase | ATP + (R)-1-Aminopropan-2-yl phosphate + Adenosylcobyric acid <=> ADP + Phosphate + H+ + Adenosyl cobinamide phosphate | cytosol | 6.3.1.10 | cbiB | -
Adenosyl cobinamide phosphate guanyltransferase | GTP + Adenosyl cobinamide phosphate => PPi + H+ + Adenosylcobinamide-GDP | cytosol | 2.7.7.62 | - | -
Adenosylcobalamin 5'-phosphate synthase | alpha-Ribazole + Adenosylcobinamide-GDP => H+ + GMP + Calomide | cytosol | 2.7.8.26 | - | -
(S)-4-Amino-5-oxopentanoate 4,5-aminomutase | 5-Aminolevulinate <=> L-Glutamate1-semialdehyde | cytosol | 5.4.3.8 | hemL and FERP_RS05655 | -
L-glutamate-semialdehyde: NADP+ oxidoreductase(L-glutamyl-tRNA(Glu)-forming) | NADPH + H+ + L-Glutamyl-tRNA-Glu <=> NADP + L-Glutamate1-semialdehyde + tRNA-Glu | cytosol | 1.2.1.70 | hemA | -
L-Glutamate:tRNA(Glu) ligase (AMP-forming) | ATP + L-Glutamate + tRNA-Glu => PPi + AMP + H+ + L-Glutamyl-tRNA-Glu | cytosol | 6.1.1.17, 6.1.1.24 | FERP_RS07465 | -
adenosylcobyric acid synthase (glutamine-hydrolysing) | 4 H2O + 4 ATP + 4 L-Glutamine + Adenosyl cobyrinate diamide <=> 4 ADP + 4 Phosphate + 4 L-Glutamate + 4 H+ + Adenosylcobyric acid | cytosol | 6.3.5.10 | cobQ | -
adenosylcobinamide amidohydrolase | 1-Aminopropan-2-ol + Adenosylcobyric acid <=> H2O + Adenosyl cobinamide | cytosol | 3.5.1.90 | FERP_RS10445 | -
adenosylcobyric acid:(R)-1-aminopropan-2-ol ligase (ADP-forming) | ATP + 1-Aminopropan-2-ol + Adenosylcobyric acid <=> ADP + Phosphate + H+ + Adenosyl cobinamide | cytosol | 6.3.1.10 | cbiB | -
Adenosyl cobinamide kinase | ATP + Adenosyl cobinamide => ADP + H+ + Adenosyl cobinamide phosphate | cytosol | 2.7.1.156 | - | -
precorrin-8X methylmutase | 2 H+ + Cobalt-precorrin 8 <=> Cobyrinate | cytosol | 5.4.1.2, 5.4.99.60 | FERP_RS11400 | -
S-Adenosyl-L-methionine:precorrin-3B C17-methyltransferase | S-Adenosyl-L-methionine + Precorrin 3B <=> S-Adenosyl-homocysteine + 2 H+ + Precorrin 4 | cytosol | 2.1.1.131 | FERP_RS11395 | -
cobalt-precorrin-4 methyltransferase | S-Adenosyl-L-methionine + Cobalt-precorrin 4 <=> S-Adenosyl-homocysteine + H+ + Cobalt-precorrin 5 | cytosol | 2.1.1.133 | FERP_RS11385 | -
S-adenosyl-L-methionine:precorrin-4 C11 methyltransferase | S-Adenosyl-L-methionine + Precorrin 4 <=> S-Adenosyl-homocysteine + H+ + Precorrin 5 | cytosol | 2.1.1.133 | FERP_RS11385 | -
precorrin-3B C17-methyltransferase | S-Adenosyl-L-methionine + Cobalt-precorrin 3 <=> S-Adenosyl-homocysteine + Cobalt-precorrin 4 | cytosol | 2.1.1.131 | FERP_RS11395 | -
Nicotinate-nucleotide:dimethylbenzimidazole phospho-D-ribosyltransferase | Nicotinate ribonucleotide + Dimethylbenzimidazole <=> H+ + Niacin + alpha-Ribazole 5'-phosphate | cytosol | 2.4.2.21 | cobT | -
alpha-ribazole 5-phosphate phosphatase | H2O + alpha-Ribazole 5'-phosphate => Phosphate + alpha-Ribazole | cytosol | 3.1.3.73 | - | -
Precorrin 8X 11,12-methylmutase | 3 H+ + Precorrin 8 <=> Hydrogenobyrinate | cytosol | 5.4.1.2, 5.4.99.61 | FERP_RS11400 | -
ATP:cobinamide Cobeta-adenosyltransferase | ATP + H+ + Cobinamide => Triphosphate + Adenosyl cobinamide | cytosol | 2.5.1.17 | - | -
S-Adenosyl-L-methionine:uroporphyrin-III C-methyltransferase | NAD + Precorrin 2 => NADH + 2 H+ + Sirohydrochlorin | cytosol | 1.3.1.76 | - | -
S-Adenosyl-L-methionine:uroporphyrin-III C-methyltransferase | Sirohydrochlorin + Fe2+ => 2 H+ + Siroheme | cytosol | 4.99.1.4 | - | -

Genes: FERP_RS11385, cbiB, hemC, FERP_RS07465, hemB, FERP_RS12650, hemL, FERP_RS05655, cobQ, FERP_RS11400, FERP_RS06660, FERP_RS11395, FERP_RS10445, cobT, hemA

Subsystem: Porphyrin and chlorophyll metabolism